Protein biosynthesis > translation initiation > mRNA loading > eIF4F mRNA unwinding complex
Arabidopsis thaliana, MapMan bin assignment (Mercator4 X4, Ensembl Plants 39)

Identifier: 17.3.2.3
Parent bin: Protein biosynthesis > translation initiation > mRNA loading
Child terms with annotated genes: Protein biosynthesis > translation initiation > mRNA loading > eIF4F mRNA unwinding complex > eIF4E component (2); Protein biosynthesis > translation initiation > mRNA loading > eIF4F mRNA unwinding complex > eIF4G component (1)

Protein biosynthesis > translation initiation > mRNA loading > eIF4F mRNA unwinding complex > eIF4E component (2):
- eIF4E3 (translation initiation factor)
- AT1G29550 (Eukaryotic initiation factor 4E protein)

Protein biosynthesis > translation initiation > mRNA loading > eIF4F mRNA unwinding complex > eIF4G component (1):
EIF4G
